UDP-alpha-D-glucuronate biosynthesis in Rubritalea squalenifaciens DSM 18772

Class: Nucleotide-sugar biosynthesis. Proteins placed by automatic annotation (unreviewed entries).

Sub-pathway: UDP-alpha-D-glucuronate from UDP-alpha-D-glucose
Step 1 of 1: UDP-glucose 6-dehydrogenase (EC 1.1.1.22). Genes: SAMN02745181_0729 (A0A1M6DFB2)
  UDP-alpha-D-glucose + 2 NAD(+) + H2O = UDP-alpha-D-glucuronate + 2 NADH + 3 H(+) [RHEA:23596]
